# alpha-Linolenic acid metabolism - Musicola paradisiaca
KEGG pathway dda00592
Organism: Musicola paradisiaca (Prokaryotes > Bacteria > Enterobacteria > Musicola)
Projected from a reference pathway through KEGG orthologs, so not all of it need apply to this organism.
Class: Metabolism > Lipid metabolism

Reactions:
  3-Oxo-OPC8-CoA => OPC6-CoA. OPC6-CoA + Acetyl-CoA <=> CoA + 3-Oxo-OPC8-CoA (R07891, EC 2.3.1.16). Catalysed by acetyl-CoA acyltransferase: Dd703_2598, Dd703_3748.
  3-Oxo-OPC6-CoA => OPC4-CoA. OPC4-CoA + Acetyl-CoA <=> CoA + 3-Oxo-OPC6-CoA (R07895, EC 2.3.1.16). Catalysed by acetyl-CoA acyltransferase: Dd703_2598, Dd703_3748.
  3-Oxo-OPC4-CoA => (+)-7-Isojasmonic acid CoA. (+)-7-Isojasmonic acid CoA + Acetyl-CoA <=> CoA + 3-Oxo-OPC4-CoA (R07899, EC 2.3.1.16). Catalysed by acetyl-CoA acyltransferase: Dd703_2598, Dd703_3748.
  Phosphatidylcholine => (9Z,12Z,15Z)-Octadecatrienoic acid. Phosphatidylcholine + H2O <=> 1-Acyl-sn-glycero-3-phosphocholine + (9Z,12Z,15Z)-Octadecatrienoic acid (R07859, EC 3.1.1.4). Catalysed by phospholipase A1/A2: Dd703_0241.
  Phosphatidylcholine => (9Z,12Z,15Z)-Octadecatrienoic acid. Phosphatidylcholine + H2O <=> 2-Acyl-sn-glycero-3-phosphocholine + (9Z,12Z,15Z)-Octadecatrienoic acid (R07860, EC 3.1.1.32). Catalysed by phospholipase A1/A2: Dd703_0241.

Other genes on the map:
  Dd703_1373: acetyl-CoA acetyltransferase [K00626; EC 2.3.1.9]
